Pathway: Viral life cycle - HIV-1 - Candidatus Nanopelagicus limnae
KEGG pathway abam03250
Organism: Candidatus Nanopelagicus limnae (Prokaryotes > Bacteria > Actinomycetota > Nanopelagicus)
The steps and any description are KEGG's general ones. This genome's genes are matched to them by orthology.
Class: Genetic Information Processing > Information processing in viruses

[Genes]
- B1s21122_00045: peptidyl-prolyl cis-trans isomerase A (cyclophilin A) [K03767; EC 5.2.1.8]
